MapMan bin: Chromatin organisation > post-translational histone modification > PRC1 bifunctional histone ubiquitination and methylation reader complex
Species: Brassica napus
Database: MapMan bin assignment (PLAZA 5.0)
Identifier: 12.3.6
Parent bin: Chromatin organisation > post-translational histone modification
Child terms with annotated genes: Chromatin organisation > post-translational histone modification > PRC1 bifunctional histone ubiquitination and methylation reader complex > core components (31); Chromatin organisation > post-translational histone modification > PRC1 bifunctional histone ubiquitination and methylation reader complex > associated factors (51)

Chromatin organisation > post-translational histone modification > PRC1 bifunctional histone ubiquitination and methylation reader complex > core components (31):
A02p01040 A02p04380 A03p05080 A03p08460 A03p43140 A04p23330 A05p14900 A06p22690 A06p22750 A06p36400 A06p47320 A09p21000 A10p02310 A10p05340 A10p05350 A10p21730 C02p05090 C02p09250 C03p05810 C03p09860 C03p20220 C03p52990 C03p68400 C03p68460 C04p19900
C04p59630 C05p02110 C07p26950 C07p42110 C09p26720 C09p59480

Chromatin organisation > post-translational histone modification > PRC1 bifunctional histone ubiquitination and methylation reader complex > associated factors (51):
- C02p58850
- C07p41830
- A09p06810
- A06p22680
- A03p61180
- C04p59350
- A08p31950
- C07p33250
- C09p55700
- C03p68470
- A05p38100
- C05p12430
- A06p43620
- C01p16320
- C05p56890
- C03p84060
- C03p77600
- A10p30720
- A09p05940
- A03p02390
- C03p20120
- C08p45680
- C01p15470
- A06p10560
- A09p23900
- A03p10100
- A09p62080
- A08p23830
- BNapus_Darmor_BZH_scaffold_38p01560
- C09p30760
- A04p23200
- A06p36670
- A05p15000
- C03p44730
- A03p36940
- C08p16750
- C07p51620
- A02p39250
- C09p30770
- A01p13490
- A03p17050
- C03p02720
- C09p06520
- C07p59040
- A10p19500
- A01p12850
- C09p71210
- A03p53330
- C04p20080
- A02p06280
- A08p15610
